RNA biosynthesis > organelle machinery > RNA polymerase activities > plastid-encoded RNA polymerase (PEP) complex > regulatory co-factor components > component TAC17
Punica granatum, MapMan bin assignment (PLAZA 5.0)

Identifier: 15.6.1.2.3.7
Parent bin: RNA biosynthesis > organelle machinery > RNA polymerase activities > plastid-encoded RNA polymerase (PEP) complex > regulatory co-factor components

Genes assigned to this bin (2):
- PGR042G1637
- PGR102G1096
